A KEGG organism pathway
Organism: Vitis vinifera (wine grape) (Eukaryotes > Plants > Eudicots > Grape family)
Derived from the reference map by orthology, which does not show that the pathway is active here.

[Interactions and regulation (reference wiring, genes placed by orthology)]
  100245131 [ATR] phosphorylates 100254868 [FANCM] and 100260122 [FANCI].
  100254868 [FANCM] binds 100257797 [APITD1]/100253596 [STRA13].
  100248769 [WDR48] inhibits 104878371 [FANCL].
  100256409 [TELO2] activates 100245131 [ATR].
  The complex of 100254868 [FANCM] + 104878371 [FANCL] + 100245756 [UBE2T] + 100257797 [APITD1]/100253596 [STRA13] ubiquitinates 100260122 [FANCI] and 100248975 [FANCD2].
  100248975 [FANCD2] activates 100241398 [BRCA2] and 100261742 [FAN1].
  100241398 [BRCA2] activates 100252629 [RAD51].
  100261742 [FAN1] activates the complex of 100854779 [MLH1] + 100255596 [PMS2].
  The complex of 100242171 [BLM]/100245652 [BLM] + 100244067 [RMI1] + 100265374 [RMI2] + 100248256 [TOP3]/100260076 [TOP3] binds 100254868 [FANCM] and 100255412 [RFA1] group (100255412 [RFA1], 100263039 [RFA1], 100268119 [RFA1], 100245725 [RFA2], 100254758 [RFA2], 100244193 [RPA3], 100264936 [RPA3]).
  100251396 [BRIP1] binds 100241398 [BRCA2].
  100251396 [BRIP1] activates the complex of 100854779 [MLH1] + 100255596 [PMS2].
  100241398 [BRCA2] activates 100267711 [RAD51L2].

[Genes]
  100245131: serine/threonine-protein kinase ATR isoform X1 [K06640; EC 2.7.11.1]
  100254868: DEAD-box ATP-dependent RNA helicase FANCM [K10896]
  100257797: protein MHF1 homolog isoform X1 [K11511]
  100253596: protein MHF2 homolog isoform X1 [K15360]
  100256409: uncharacterized protein LOC100256409 isoform X1 [K11137]
  104878371: uncharacterized protein LOC104878371 isoform X2 [K10606; EC 2.3.2.27]
  100248769: uncharacterized protein LOC100248769 isoform X2 [K15361]
  100245756: uncharacterized protein LOC100245756 isoform X1 [K13960; EC 2.3.2.23]
  100260122: uncharacterized protein LOC100260122 isoform X2 [K10895]
  100248975: uncharacterized protein LOC100248975 isoform X1 [K10891]
  100241398: protein BREAST CANCER SUSCEPTIBILITY 2 homolog B isoform X2 [K08775]
  100267711: DNA repair protein RAD51 homolog 3 [K10870]
  100252629: DNA repair protein RAD51 homolog [K04482]
  100251396: uncharacterized protein LOC100251396 [K15362; EC 5.6.2.3]
  100261742: fanconi-associated nuclease 1 homolog isoform X2 [K15363; EC 3.1.21.-, 3.1.4.1]
  100854779: DNA mismatch repair protein MLH1 isoform X1 [K08734]
  100255596: DNA mismatch repair protein PMS1 [K10858]
  100247553: DNA repair protein REV1 isoform X2 [K03515; EC 2.7.7.-]
  100263126: DNA polymerase zeta catalytic subunit isoform X1 [K02350; EC 2.7.7.7]
  100266192: DNA polymerase eta isoform X1 [K03509; EC 2.7.7.7]
  100253205: DNA polymerase kappa isoform X1 [K03511; EC 2.7.7.7]
  100244067: RecQ-mediated genome instability protein 1 [K10990]
  100265374: uncharacterized protein LOC100265374 isoform X2 [K15365]
  100248256: DNA topoisomerase 3-alpha isoform X3 [K03165; EC 5.6.2.1]
  100260076: DNA topoisomerase 3-beta isoform X1 [K03165; EC 5.6.2.1]
  100242171: ATP-dependent DNA helicase Q-like 3 [K10901; EC 5.6.2.4]
  100245652: ATP-dependent DNA helicase Q-like 4A isoform X1 [K10901; EC 5.6.2.4]
  100255412: replication protein A 70 kDa DNA-binding subunit B [K07466]
  100263039: replication protein A 70 kDa DNA-binding subunit A [K07466]
  100268119: replication protein A 70 kDa DNA-binding subunit A [K07466]
  100245725: replication protein A 32 kDa subunit A [K10739]
  100254758: replication protein A 32 kDa subunit B isoform X2 [K10739]
  100244193: replication protein A 14 kDa subunit B [K10740]
  100264936: replication protein A 14 kDa subunit B [K10740]
  100265347: crossover junction endonuclease MUS81 isoform X1 [K08991; EC 3.1.22.-]
  100254360: crossover junction endonuclease EME1B isoform X2 [K10882; EC 3.1.22.-]
  100247853: DNA repair endonuclease UVH1 [K10848; EC 3.1.-.-]
  100244316: DNA excision repair protein ERCC-1 isoform X1 [K10849]
  100250139: uncharacterized protein LOC100250139 [K15078; EC 3.6.1.-]
  109121452: structure-specific endonuclease subunit slx1 [K15078; EC 3.6.1.-]

This pathway is Fanconi anemia pathway - Vitis vinifera (wine grape).
KEGG pathway vvi03460
Class: Genetic Information Processing > Replication and repair
